5-phospho-alpha-D-ribose 1-diphosphate biosynthesis in Deinococcus geothermalis DSM 11300

Class: Metabolic intermediate biosynthesis. Proteins placed by automatic annotation (unreviewed entries).

Member: phosphopentomutase (EC 5.4.2.7). Genes: deoB (Dgeo_0586, Q1J0U6)
  2-deoxy-alpha-D-ribose 1-phosphate = 2-deoxy-D-ribose 5-phosphate [RHEA:27658]
  alpha-D-ribose 1-phosphate = D-ribose 5-phosphate [RHEA:18793]
